L-histidine degradation into L-glutamate in Mycetocola miduiensis

Class: Amino-acid degradation. Proteins placed by automatic annotation (unreviewed entries).

Sub-pathway: N-formimidoyl-L-glutamate from L-histidine
Step 1 of 3: histidine ammonia-lyase (EC 4.3.1.3). Genes: SAMN05216219_1761 (A0A1I5B6F6)
  L-histidine = trans-urocanate + NH4(+) [RHEA:21232]
Step 2 of 3: urocanate hydratase (EC 4.2.1.49). Genes: hutU (SAMN05216219_1760, A0A1I5B6A9)
  4-imidazolone-5-propanoate = trans-urocanate + H2O [RHEA:13101]
Step 3 of 3: imidazolonepropionase (EC 3.5.2.7). Genes: hutI (SAMN05216219_1759, A0A1I5B6K5)
  4-imidazolone-5-propanoate + H2O = N-formimidoyl-L-glutamate [RHEA:23660]
